One subsystem of EMBL GEMs Nakamurella panacisegetis P4 7 KCTC 19426 CECT 7604, a genome-scale metabolic model of Nakamurella panacisegetis P4 7 KCTC 19426 CECT 7604: 27 reactions and 12 genes.
The model file names no subsystems; reactions are grouped by the subsystem or pathway that their identifiers have in BiGG, VMH, KEGG or MetaCyc, so a group may be only a fragment of its pathway.

1. 4 aminobutyrate reversible transport in via proton symport
   4-Aminobutanoate [extracellular space] + H+ [extracellular space] <-> 4-Aminobutanoate [cytosol] + H+ [cytosol]
   Genes: WP_090475910.1

2. Acetaldehyde reversible transport
   Acetaldehyde [extracellular space] <-> Acetaldehyde [cytosol]
   Genes: none (spontaneous)

3. D arabinose reversible transport
   D Arabinose [extracellular space] <-> D Arabinose [cytosol]

4. Butyrate transport via proton symport, reversible
   Butyrate (n-C4:0) [extracellular space] + H+ [extracellular space] <-> Butyrate (n-C4:0) [cytosol] + H+ [cytosol]

5. CO2 transporter via diffusion
   CO2 [extracellular space] <-> CO2 [cytosol]
   Genes: none (spontaneous)

6. Deoxyadenosine transport in via proton symport
   Deoxyadenosine [extracellular space] + H+ [extracellular space] -> Deoxyadenosine [cytosol] + H+ [cytosol]
   Genes: WP_090479618.1

7. Ethanolamine transport via diffusion  extracellular
   Ethanolamine [extracellular space] <-> Ethanolamine [cytosol]

8. Glyceraldehyde facilitated diffusion
   D-Glyceraldehyde [extracellular space] <-> D-Glyceraldehyde [cytosol]
   Genes: WP_090482534.1

9. Glycerol transport via channel
   Glycerol [cytosol] <-> Glycerol [extracellular space]
   Genes: WP_090476668.1 or WP_090482534.1

10. Guanosine transport in via proton symport
   Guanosine [extracellular space] + H+ [extracellular space] -> Guanosine [cytosol] + H+ [cytosol]
   Genes: WP_090479618.1

11. H2O transport via diffusion
   H2O [extracellular space] <-> H2O [cytosol]
   Genes: WP_090482534.1 (can also be spontaneous)

12. H2St
   Hydrogen sulfide [extracellular space] <-> Hydrogen sulfide [cytosol]
   Genes: none (spontaneous)

13. Potassium reversible transport  via proton symport
   H+ [extracellular space] + Potassium [extracellular space] -> H+ [cytosol] + Potassium [cytosol]
   Genes: WP_090475850.1

14. L lactate reversible transport via proton symport
   H+ [extracellular space] + L-Lactate [extracellular space] <-> H+ [cytosol] + L-Lactate [cytosol]

15. Sodium proton antiporter  HNA is 11
   Sodium [cytosol] + H+ [extracellular space] -> H+ [cytosol] + Sodium [extracellular space]
   Genes: WP_090474087.1 or WP_090475216.1 or WP_090477834.1 or WP_090478645.1

16. Ammonia reversible transport
   Ammonium [extracellular space] <-> Ammonium [cytosol]
   Genes: WP_090477917.1 (can also be spontaneous)

17. NO transport (diffusion)
   Nitric oxide [extracellular space] <-> Nitric oxide [cytosol]

18. O2 transport  diffusion
   O2 [extracellular space] <-> O2 [cytosol]
   Genes: none (spontaneous)

19. Pantothenate reversible transport via proton symport
   H+ [extracellular space] + (R)-Pantothenate [extracellular space] <-> H+ [cytosol] + (R)-Pantothenate [cytosol]

20. Pantothenate sodium symporter
   Sodium [extracellular space] + (R)-Pantothenate [extracellular space] <-> Sodium [cytosol] + (R)-Pantothenate [cytosol]

21. L proline reversible transport via proton symport
   H+ [extracellular space] + L-Proline [extracellular space] <-> H+ [cytosol] + L-Proline [cytosol]
   Genes: WP_090474502.1

22. Putrescine transport in via proton symport, reversible
   H+ [extracellular space] + Putrescine [extracellular space] -> H+ [cytosol] + Putrescine [cytosol]

23. Pyridoxine transport via diffusion
   Pyridoxine [extracellular space] <-> Pyridoxine [cytosol]

24. Succinate transport via proton symport
   H+ [extracellular space] + Succinate [extracellular space] <-> H+ [cytosol] + Succinate [cytosol]
   Genes: WP_090480180.1

25. Thiamine transport in via proton symport
   H+ [extracellular space] + Thiamin [extracellular space] -> H+ [cytosol] + Thiamin [cytosol]

26. Urea transport via facilitate diffusion
   Urea [extracellular space] <-> Urea [cytosol]
   Genes: WP_090482534.1

27. Xanthosine transport in via proton symport
   H+ [extracellular space] + Xanthosine [extracellular space] <-> H+ [cytosol] + Xanthosine [cytosol]
   Genes: WP_090479618.1

Subsystem: Transport, extracellular